GDP-mannose metabolism

Organism: Cannabis sativa subsp. indica
Source: Plant Reactome R-CSK-1119628

Inferred computationally, by protein orthology, from the curated rice pathway; names of forms and residue numbers follow that pathway's proteins.

Part of: Carbohydrate metabolism

Steps in order:

Step 1. Mannokinase
Reaction: Man + ATP -> Man6P + ADP
Takes place in: cytosol
Catalysed by: PK17988.1, mannokinase activity (EC 2.7.1.7)
Where:
  Man = D-mannopyranose
  Man6P = D-mannopyranose 6-phosphate(2-)
Leads to: step 3, step 2
Leads on, in another pathway, to: mannose-6-phosphate->fructose-6-phosphate (in Mannose degradation)

Step 2. Conversion of F6P to M6P
Reaction: Fru(6)P -> Man6P
Takes place in: cytosol
Catalysed by: PK09925.1, mannose-6-phosphate isomerase activity (EC 5.3.1.8)
Where:
  Fru(6)P = beta-D-fructofuranose 6-phosphate(2-)
Follows, from another pathway: Conversion of G6P to F6P (in Ascorbate biosynthesis)
Leads to: step 3

Step 3. Conversion of M6P to M1P
Reaction: Man6P -> alpha-D-mannose 1-phosphate
Takes place in: cytosol
Catalysed by: PK11758.1, phosphomannomutase activity (EC 5.4.2.8)
Leads on, in another pathway, to: Conversion of M1P to GDP-mannose (in Ascorbate biosynthesis)

Participating genes (3): PK09925.1, PK11758.1, PK17988.1